Protein homeostasis > ubiquitin-proteasome system > ubiquitin-fold protein conjugation > ubiquitin conjugation (ubiquitylation) > polyubiquitination > Ubc13-Uev1 conjugating E2 complex
Cucumis sativus, MapMan bin assignment (MapMan store resource 536)

Identifier: 19.2.2.1.5.1
Parent bin: Protein homeostasis > ubiquitin-proteasome system > ubiquitin-fold protein conjugation > ubiquitin conjugation (ubiquitylation) > polyubiquitination
Child terms with annotated genes: Protein homeostasis > ubiquitin-proteasome system > ubiquitin-fold protein conjugation > ubiquitin conjugation (ubiquitylation) > polyubiquitination > Ubc13-Uev1 conjugating E2 complex > component Ubc13 (1); Protein homeostasis > ubiquitin-proteasome system > ubiquitin-fold protein conjugation > ubiquitin conjugation (ubiquitylation) > polyubiquitination > Ubc13-Uev1 conjugating E2 complex > component Uev1 (3)

Protein homeostasis > ubiquitin-proteasome system > ubiquitin-fold protein conjugation > ubiquitin conjugation (ubiquitylation) > polyubiquitination > Ubc13-Uev1 conjugating E2 complex > component Ubc13 (1):
- csav3_1g033990

Protein homeostasis > ubiquitin-proteasome system > ubiquitin-fold protein conjugation > ubiquitin conjugation (ubiquitylation) > polyubiquitination > Ubc13-Uev1 conjugating E2 complex > component Uev1 (3):
- csav3_3g037700
- csav3_5g028100
- csav3_5g037040
